Pathway: Glycerophospholipid metabolism - Candidatus Hepatoplasma scabrum
KEGG pathway hsg00564
Organism: Candidatus Hepatoplasma scabrum (Prokaryotes > Bacteria > Mycoplasmatota > Hepatoplasma)
Projected from a reference pathway through KEGG orthologs, so not all of it need apply to this organism.
Class: Metabolism > Lipid metabolism

[Reactions]
- sn-Glycerol 3-phosphate <=> Glycerone phosphate. sn-Glycerol 3-phosphate + NAD+ <=> Glycerone phosphate + NADH + H+ (R00842, EC 1.1.1.94). Catalysed by glycerol-3-phosphate dehydrogenase (NAD(P)+): gpsA (HPPSJP_0860).
- 1-Acyl-sn-glycerol 3-phosphate => Phosphatidate. Phosphatidate + CoA <=> 1-Acyl-sn-glycerol 3-phosphate + Acyl-CoA (R02241, EC 2.3.1.51). Catalysed by 1-acyl-sn-glycerol-3-phosphate acyltransferase: HPPSJP_1730.
- sn-Glycerol 3-phosphate <=> Glycerone phosphate. sn-Glycerol 3-phosphate + NADP+ <=> Glycerone phosphate + NADPH + H+ (R00844, EC 1.1.1.94). Catalysed by glycerol-3-phosphate dehydrogenase (NAD(P)+): gpsA.
- sn-Glycerol 3-phosphate => CDP-glycerol. CTP + sn-Glycerol 3-phosphate <=> Diphosphate + CDP-glycerol (R00856, EC 2.7.7.39). Catalysed by glycerol-3-phosphate cytidylyltransferase: HPPSJP_0460, tagD2 (HPPSJP_0500).
- sn-Glycerol 3-phosphate => 1-Acyl-sn-glycerol 3-phosphate. Acyl phosphate + sn-Glycerol 3-phosphate <=> 1-Acyl-sn-glycerol 3-phosphate + Orthophosphate (R12241, EC 2.3.1.275). Catalysed by acyl phosphate:glycerol-3-phosphate acyltransferase: plsY (HPPSJP_2590).
- CDP-diacylglycerol => Phosphatidylglycerophosphate. CDP-diacylglycerol + sn-Glycerol 3-phosphate <=> CMP + Phosphatidylglycerophosphate (R01801, EC 2.7.8.5). Catalysed by CDP-diacylglycerol---glycerol-3-phosphate 3-phosphatidyltransferase: HPPSJP_0920.
- Phosphatidylglycerophosphate => Phosphatidylglycerol. Phosphatidylglycerophosphate + H2O <=> Phosphatidylglycerol + Orthophosphate (R02029, EC 3.1.3.27). Catalysed by phosphatidylglycerophosphatase: HPPSJP_3100.
- Phosphatidylglycerol => Cardiolipin. 2 Phosphatidylglycerol <=> Cardiolipin + Glycerol (R07390, EC 2.7.8.-). Catalysed by cardiolipin synthase A/B: cls (HPPSJP_0320).
